NAD biosynthesis in Paludisphaera borealis PX4

Genome GCF_001956985.1 (Planctomycetota); 7 of 9 orthologous groups present.

- NadB, Aspartate oxidase (COG0029; EC 1.4.3.16): BSF38_RS21990 (WP_076349255.1, 544 aa)
- NadA, Quinolinate synthase (COG0379; EC 2.5.1.72): BSF38_RS23170 (WP_076349485.1, 373 aa)
- NadC, Nicotinate-nucleotide pyrophosphorylase (COG0157; EC 2.4.2.19): BSF38_RS18790 (WP_076348184.1, 299 aa)
- PncB, Nicotinate phosphoribosyltransferase (COG1488; EC 6.3.4.21): BSF38_RS12450 (WP_076346034.1, 452 aa)
- NadD, Nicotinate mononucleotide adenylyltransferase (COG1057; EC 2.7.7.18): BSF38_RS18375 (WP_237170516.1, 214 aa)
- NadE, NAD+ synthase (COG0171; EC 6.3.1.5): BSF38_RS17725 (WP_076347809.1, 666 aa)
- PncC, Nicotinamide mononucleotide deamidase (COG1546; EC 3.5.1.42): BSF38_RS22915 (WP_076351336.1, 428 aa)
Not found in this genome: NadR (COG1056), NadR3 (COG3172)
